Fatty acid beta-oxidation in Pseudidiomarina gelatinasegens

Class: Lipid metabolism. Proteins placed by automatic annotation (unreviewed entries).

Member: enoyl-CoA hydratase (EC 4.2.1.17); 3-hydroxyacyl-CoA dehydrogenase (EC 1.1.1.35); 3-hydroxybutyryl-CoA epimerase (EC 5.1.2.3). Genes: fadJ (EGC76_00740, A0A443Z7B1)
  a (3S)-3-hydroxyacyl-CoA = a (2E)-enoyl-CoA + H2O [RHEA:16105]
  a (3S)-3-hydroxyacyl-CoA + NAD(+) = a 3-oxoacyl-CoA + NADH + H(+) [RHEA:22432]
  a 4-saturated-(3S)-3-hydroxyacyl-CoA = a (3E)-enoyl-CoA + H2O [RHEA:20724]
  (3S)-3-hydroxybutanoyl-CoA = (3R)-3-hydroxybutanoyl-CoA [RHEA:21760]
Member: long-chain-acyl-CoA dehydrogenase (EC 1.3.8.8); medium-chain acyl-CoA dehydrogenase (EC 1.3.8.7). Genes: EGC76_00295 (A0A443Z726), EGC76_05120 (A0A451GEV9)
  a long-chain 2,3-saturated fatty acyl-CoA + oxidized [electron-transfer flavoprotein] + H(+) = a long-chain (2E)-enoyl-CoA + reduced [electron-transfer flavoprotein] [RHEA:17721]
  a medium-chain 2,3-saturated fatty acyl-CoA + oxidized [electron-transfer flavoprotein] + H(+) = a medium-chain (2E)-enoyl-CoA + reduced [electron-transfer flavoprotein] [RHEA:14477]
Member: acetyl-CoA C-acyltransferase (EC 2.3.1.16). Genes: fadA (EGC76_07995, A0A443YZE9), fadI (EGC76_00745, A0A443Z796)
  an acyl-CoA + acetyl-CoA = a 3-oxoacyl-CoA + CoA [RHEA:21564]
Member: 3-hydroxyacyl-CoA dehydrogenase (EC 1.1.1.35). Genes: fadB (EGC76_07990, A0A443YZA5)
  a (3S)-3-hydroxyacyl-CoA + NAD(+) = a 3-oxoacyl-CoA + NADH + H(+) [RHEA:22432]
